One subsystem of Gut microbiome atlas model msp_0348, a genome-scale metabolic model of unclassified Catabacter (metagenomic species pangenome msp_0348): 4 reactions.
The model file names no subsystems; reactions are grouped by the subsystem or pathway that their identifiers have in BiGG, VMH, KEGG or MetaCyc, so a group may be only a fragment of its pathway.

- H2O + 3-Deoxy-D-manno-octulosonate8-phosphate → Phosphate + H+ + KDO in the cytosol. 3-Deoxy-D-manno-octulosonate-8-phosphate 8-phosphohydrolase (EC 3.1.3.45), no gene assigned.
- H2O + UDP-3-O-(beta-hydroxymyristoyl)-N-acetylglucosamine → Acetate + UDP-3-O-(beta-hydroxymyristoyl)-D-glucosamine in the cytosol. UDP-3-O-acetylglucosamine deacetylase (EC 3.5.1.-), no gene assigned.
- UDP-3-O-(beta-hydroxymyristoyl)-D-glucosamine + HMA → H+ + UDP-2,3-bis(3-hydroxytetradecanoyl)glucosamine + ACP in the cytosol. UDP-3-O-(3-hydroxymyristoyl)glucosamine acyltransferase (EC 2.3.1.-), no gene assigned.
- Sedoheptulose7-phosphate ⇌ D-Glycero-D-manno-heptose7-phosphate in the cytosol. sedoheptulose 7-phosphate isomerase (EC 5.-.-.-), no gene assigned.

Subsystem: Lipopolysaccharide biosynthesis